# Naphthalene degradation - Chlorobium phaeobacteroides BS1
KEGG pathway cpb00626
Organism: Chlorobium phaeobacteroides BS1 (Prokaryotes > Bacteria > Chlorobiota > Chlorobium)
Genes are placed on KEGG's reference pathway by orthology. The organism may not use every step.
Class: Metabolism > Xenobiotics biodegradation and metabolism

[Reactions]
  1-Hydroxymethylnaphthalene => 1-Naphthaldehyde. 1-Hydroxymethylnaphthalene + NAD+ <=> 1-Naphthaldehyde + NADH + H+ (R06917, EC 1.1.1.1). Catalysed by alcohol dehydrogenase, propanol-preferring: Cphamn1_1084.
  (2-Naphthyl)methanol => 2-Naphthaldehyde. (2-Naphthyl)methanol + NAD+ <=> 2-Naphthaldehyde + NADH + H+ (R06927, EC 1.1.1.1). Catalysed by alcohol dehydrogenase, propanol-preferring: Cphamn1_1084.
